IMP biosynthesis via de novo pathway in Aspergillus aculeatus ATCC 16872

Class: Purine metabolism. Proteins placed by automatic annotation (unreviewed entries).

Sub-pathway: 5-amino-1-(5-phospho-D-ribosyl)imidazole from N(2)-formyl-N(1)-(5-phospho-D-ribosyl)glycinamide
Step 1 of 2: phosphoribosylformylglycinamidine synthase (EC 6.3.5.3). Genes: ASPACDRAFT_118035 (A0A1L9WVE1)
  N(2)-formyl-N(1)-(5-phospho-beta-D-ribosyl)glycinamide + L-glutamine + ATP + H2O = 2-formamido-N(1)-(5-O-phospho-beta-D-ribosyl)acetamidine + L-glutamate + ADP + phosphate + H(+) [RHEA:17129]
Step 2 of 2: phosphoribosylformylglycinamidine cyclo-ligase (EC 6.3.3.1); phosphoribosylamine--glycine ligase (EC 6.3.4.13). Genes: ASPACDRAFT_124276 (A0A1L9WME1)
  2-formamido-N(1)-(5-O-phospho-beta-D-ribosyl)acetamidine + ATP = 5-amino-1-(5-phospho-beta-D-ribosyl)imidazole + ADP + phosphate + H(+) [RHEA:23032]
  5-phospho-beta-D-ribosylamine + glycine + ATP = N(1)-(5-phospho-beta-D-ribosyl)glycinamide + ADP + phosphate + H(+) [RHEA:17453]

Sub-pathway: 5-amino-1-(5-phospho-D-ribosyl)imidazole-4-carboxylate from 5-amino-1-(5-phospho-D-ribosyl)imidazole (carboxylase route)
Step 1 of 1: phosphoribosylaminoimidazole carboxylase (EC 4.1.1.21). Genes: ASPACDRAFT_122559 (A0A1L9WNZ4)
  5-amino-1-(5-phospho-D-ribosyl)imidazole-4-carboxylate + H(+) = 5-amino-1-(5-phospho-beta-D-ribosyl)imidazole + CO2 [RHEA:10792]

Sub-pathway: 5-amino-1-(5-phospho-D-ribosyl)imidazole-4-carboxamide from 5-amino-1-(5-phospho-D-ribosyl)imidazole-4-carboxylate
Step 2 of 2: adenylosuccinate lyase (EC 4.3.2.2). Genes: ASPACDRAFT_117461 (A0A1L9WXH1)
  N(6)-(1,2-dicarboxyethyl)-AMP = fumarate + AMP [RHEA:16853]
  (2S)-2-[5-amino-1-(5-phospho-beta-D-ribosyl)imidazole-4-carboxamido]succinate = 5-amino-1-(5-phospho-beta-D-ribosyl)imidazole-4-carboxamide + fumarate [RHEA:23920]

Sub-pathway: IMP from 5-formamido-1-(5-phospho-D-ribosyl)imidazole-4-carboxamide
Step 1 of 1: IMP cyclohydrolase (EC 3.5.4.10); phosphoribosylaminoimidazolecarboxamide formyltransferase (EC 2.1.2.3). Genes: ASPACDRAFT_111906 (A0A1L9X5X3)
  IMP + H2O = 5-formamido-1-(5-phospho-D-ribosyl)imidazole-4-carboxamide [RHEA:18445]
  (6R)-10-formyltetrahydrofolate + 5-amino-1-(5-phospho-beta-D-ribosyl)imidazole-4-carboxamide = 5-formamido-1-(5-phospho-D-ribosyl)imidazole-4-carboxamide + (6S)-5,6,7,8-tetrahydrofolate [RHEA:22192]

Sub-pathway: N(1)-(5-phospho-D-ribosyl)glycinamide from 5-phospho-alpha-D-ribose 1-diphosphate
Step 1 of 2: amidophosphoribosyltransferase (EC 2.4.2.14). Genes: ASPACDRAFT_80395 (A0A1L9WN12)
  5-phospho-beta-D-ribosylamine + L-glutamate + diphosphate = 5-phospho-alpha-D-ribose 1-diphosphate + L-glutamine + H2O [RHEA:14905]

Not placed at a step:
Other members. Genes: ASPACDRAFT_77574 (A0A1L9WXR9)
